Peptidoglycan biosynthesis in Vreelandella hamiltonii

Class: Cell wall biogenesis. Proteins placed by automatic annotation (unreviewed entries).

Member: D-alanine--D-alanine ligase (EC 6.3.2.4). Genes: ddlB (GCM10007157_07470, A0A8H9LS13)
  2 D-alanine + ATP = D-alanyl-D-alanine + ADP + phosphate + H(+) [RHEA:11224]
Member: UDP-N-acetylmuramate dehydrogenase (EC 1.3.1.98). Genes: murB (GCM10007157_07270, A0A8H9I2Y3)
  UDP-N-acetyl-alpha-D-muramate + NADP(+) = UDP-N-acetyl-3-O-(1-carboxyvinyl)-alpha-D-glucosamine + NADPH + H(+) [RHEA:12248]
Member: glutamate racemase (EC 5.1.1.3). Genes: murI (GCM10007157_23240, A0A8H9LXU0)
  L-glutamate = D-glutamate [RHEA:12813]
Member: UDP-N-acetylmuramoyl-L-alanine--D-glutamate ligase (EC 6.3.2.9). Genes: murD (GCM10007157_07510, A0A8H9LV85)
  UDP-N-acetyl-alpha-D-muramoyl-L-alanine + D-glutamate + ATP = UDP-N-acetyl-alpha-D-muramoyl-L-alanyl-D-glutamate + ADP + phosphate + H(+) [RHEA:16429]
Member: UDP-N-acetylglucosamine 1-carboxyvinyltransferase (EC 2.5.1.7). Genes: murA (GCM10007157_07760, A0A8H9I1I8)
  phosphoenolpyruvate + UDP-N-acetyl-alpha-D-glucosamine = UDP-N-acetyl-3-O-(1-carboxyvinyl)-alpha-D-glucosamine + phosphate [RHEA:18681]
Member: UDP-N-acetylmuramate--L-alanine ligase (EC 6.3.2.8). Genes: murC (GCM10007157_07480, A0A8H9LYM8)
  UDP-N-acetyl-alpha-D-muramate + L-alanine + ATP = UDP-N-acetyl-alpha-D-muramoyl-L-alanine + ADP + phosphate + H(+) [RHEA:23372]
Member: UDP-N-acetylmuramoyl-L-alanyl-D-glutamate--2,6-diaminopimelate ligase (EC 6.3.2.13). Genes: murE (GCM10007157_07540, A0A8H9I088)
  UDP-N-acetyl-alpha-D-muramoyl-L-alanyl-D-glutamate + meso-2,6-diaminopimelate + ATP = UDP-N-acetyl-alpha-D-muramoyl-L-alanyl-gamma-D-glutamyl-meso-2,6-diaminopimelate + ADP + phosphate + H(+) [RHEA:23676]
Member: peptidoglycan glycosyltransferase (EC 2.4.99.28). Genes: mrdB (GCM10007157_19530, A0A8H9I8S2), GCM10007157_05610 (A0A8H9IUE7), ftsW (GCM10007157_07500, A0A8H9LZM7), mtgA (GCM10007157_02400, A0A8H9M280)
  [GlcNAc-(1->4)-Mur2Ac(oyl-L-Ala-gamma-D-Glu-L-Lys-D-Ala-D-Ala)](n)-di-trans,octa-cis-undecaprenyl diphosphate + beta-D-GlcNAc-(1->4)-Mur2Ac(oyl-L-Ala-gamma-D-Glu-L-Lys-D-Ala-D-Ala)-di-trans,octa-cis-undecaprenyl diphosphate = [GlcNAc-(1->4)-Mur2Ac(oyl-L-Ala-gamma-D-Glu-L-Lys-D-Ala-D-Ala)](n+1)-di-trans,octa-cis-undecaprenyl diphosphate + di-trans,octa-cis-undecaprenyl diphosphate + H(+) [RHEA:23708]
Member: UDP-N-acetylmuramoyl-tripeptide--D-alanyl-D-alanine ligase (EC 6.3.2.10). Genes: murF (GCM10007157_07530, A0A8H9I6C4)
  D-alanyl-D-alanine + UDP-N-acetyl-alpha-D-muramoyl-L-alanyl-gamma-D-glutamyl-meso-2,6-diaminopimelate + ATP = UDP-N-acetyl-alpha-D-muramoyl-L-alanyl-gamma-D-glutamyl-meso-2,6-diaminopimeloyl-D-alanyl-D-alanine + ADP + phosphate + H(+) [RHEA:28374]
Member: phospho-N-acetylmuramoyl-pentapeptide-transferase (EC 2.7.8.13). Genes: mraY (GCM10007157_07520, A0A8H9I2U8)
  UDP-N-acetyl-alpha-D-muramoyl-L-alanyl-gamma-D-glutamyl-meso-2,6-diaminopimeloyl-D-alanyl-D-alanine + di-trans,octa-cis-undecaprenyl phosphate = di-trans,octa-cis-undecaprenyl diphospho-N-acetyl-alpha-D-muramoyl-L-alanyl-D-glutamyl-meso-2,6-diaminopimeloyl-D-alanyl-D-alanine + UMP [RHEA:28386]
Member: undecaprenyldiphospho-muramoylpentapeptide beta-N-acetylglucosaminyltransferase (EC 2.4.1.227). Genes: murG (GCM10007157_07490, A0A8H9LWD9)
  di-trans,octa-cis-undecaprenyl diphospho-N-acetyl-alpha-D-muramoyl-L-alanyl-D-glutamyl-meso-2,6-diaminopimeloyl-D-alanyl-D-alanine + UDP-N-acetyl-alpha-D-glucosamine = di-trans,octa-cis-undecaprenyl diphospho-[N-acetyl-alpha-D-glucosaminyl-(1->4)]-N-acetyl-alpha-D-muramoyl-L-alanyl-D-glutamyl-meso-2,6-diaminopimeloyl-D-alanyl-D-alanine + UDP + H(+) [RHEA:31227]
Other members. Genes: ftsI (GCM10007157_07550, A0A8H9I089), GCM10007157_19390 (A0A8H9I2F7), pbpA (GCM10007157_19540, A0A8H9I2G5), GCM10007157_19410 (A0A8H9I3L2), GCM10007157_35270 (A0A8H9I8A0), GCM10007157_30180 (A0A8H9IAV9), GCM10007157_01780 (A0A8H9IMR7), GCM10007157_32970 (A0A8H9LUA8), GCM10007157_19500 (A0A8H9M0S9), murJ (GCM10007157_24150, A0A8H9M182), GCM10007157_32530 (A0A8H9M1A5), GCM10007157_03340 (A0A8H9M6V5)
